AGORA2 Dakarella massiliensis ND3: Methionine and cysteine metabolism
Organism: Dakarella massiliensis ND3
8 reactions and 6 genes.

1. Serine acetyltransferase (EC 2.3.1.30)
   Acetyl-CoA + L-serine => O-Acetyl-L-serine + Coenzyme A  (cytosol)
   Genes: BN1936_RS09100

2. cysteine synthase, EC 2.5.1.47
   O-Acetyl-L-serine + Hydrogen sulfide => Acetate + L-cysteine + proton  (cytosol)
   Genes: BN1936_RS00460

3. cysteine synthase (Thiosulfate), EC 2.5.1.47
   O-Acetyl-L-serine + Reduced thioredoxin + thiosulfate(2-) <=> Acetate + L-cysteine + proton + Sulfite + Oxidized thioredoxin  (cytosol)
   Genes: BN1936_RS00460

4. L-Serine Ammonia-Lyase Ec:4.3.1.17
   L-serine => Ammonium + Pyruvate  (cytosol)
   Genes: BN1936_RS03610 and BN1936_RS03610

5. Adenosylhomocysteinase, EC 3.3.1.1
   S-Adenosyl-L-homocysteine + Water <=> Adenosine + L-homocysteine  (cytosol)
   Genes: BN1936_RS02595

6. homocysteine S-methyltransferase, EC 2.1.1.10
   S-Adenosyl-L-methionine + L-homocysteine => S-Adenosyl-L-homocysteine + proton + L-methionine  (cytosol)
   Genes: BN1936_RS00695

7. Methionine Adenosyltransferase, EC 2.5.1.6
   ATP + Water + L-methionine => S-Adenosyl-L-methionine + hydrogenphosphate + Diphosphate  (cytosol)
   Genes: BN1936_RS02605

8. Homocysteine Methyltransferase, EC 2.1.1.10
   L-homocysteine + S-Methyl-L-methionine => proton + 2 L-methionine  (cytosol)
   Genes: BN1936_RS00695